Tricarboxylic acid cycle in Scytalopus superciliaris

Class: Carbohydrate metabolism. Proteins placed by automatic annotation (unreviewed entries).

Sub-pathway: (S)-malate from fumarate
Step 1 of 1: fumarate hydratase (EC 4.2.1.2). Genes: Fh (SCYSUP_R05379, A0A7L1Y1Z9)
  (S)-malate = fumarate + H2O [RHEA:12460]

Sub-pathway: isocitrate from oxaloacetate
Step 2 of 2: aconitate hydratase (EC 4.2.1.3). Genes: Aco2 (SCYSUP_R00075, A0A7L1Y9R5)
  citrate = D-threo-isocitrate [RHEA:10336]

Sub-pathway: succinate from succinyl-CoA (ligase route)
Step 1 of 1: succinate--CoA ligase (ADP-forming) (EC 6.2.1.5). Genes: Sucla2 (SCYSUP_R01015, A0A7L1Z7J3)
  succinate + ATP + CoA = succinyl-CoA + ADP + phosphate [RHEA:17661]
Step 1 of 1: succinate--CoA ligase (GDP-forming) (EC 6.2.1.4). Genes: Suclg2 (SCYSUP_R04994, A0A7L1YMZ9)
  GTP + succinate + CoA = succinyl-CoA + GDP + phosphate [RHEA:22120]
